MapMan bin: Protein modification > cysteine disulfide formation > endoplasmic reticulum > protein disulfide isomerase (PDI-B)
Species: Triticum turgidum
Database: MapMan bin assignment (PLAZA 5.0)
Identifier: 18.12.1.3
Parent bin: Protein modification > cysteine disulfide formation > endoplasmic reticulum

Genes assigned to this bin (3):
- TRITD6Bv1G136710
- TRITD6Av1G139440
- TRITD2Av1G185850
